Organism: Rattus norvegicus (translated from human by orthology)
Evidence: text mining, prediction, high-throughput screens or automatic expansion of pathway diagrams; not curated as such by hand

Text-mined or predicted regulation:
1. Transcription factors without a cited paper, each regulates transcription of [this gene product]: A0A0G2JXN7, A6J8V5, A6JIQ4, Batf, Bcl11a, Ebf1, Ep300, Mef2a, Nfkb1, Pax5, Sp1, Spi1, Tcf12 [ENCODE-distal]; A0A8I5ZMQ8, Egr1, Fos [PAZAR, DoRothEA confidence D]

Target: Duox1
Identifier: F1M6V7